Pathway: Nitrotoluene degradation - Thermotoga sp. RQ2
KEGG pathway trq00633
Organism: Thermotoga sp. RQ2 (Prokaryotes > Bacteria > Thermotogota > Thermotoga)
Genes are placed on KEGG's reference pathway by orthology. The organism may not use every step.
Class: Metabolism > Xenobiotics biodegradation and metabolism

[Reactions]
- 2,4-Diamino-6-nitrotoluene <=> 2,4-Diamino-6-hydroxylaminotoluene (R08034, EC 1.2.7.1). Catalysed by pyruvate ferredoxin oxidoreductase alpha subunit: TRQ2_0928; pyruvate ferredoxin oxidoreductase beta subunit: TRQ2_0927; pyruvate ferredoxin oxidoreductase delta subunit: TRQ2_0929; pyruvate ferredoxin oxidoreductase gamma subunit: TRQ2_0930; anaerobic carbon-monoxide dehydrogenase iron sulfur subunit: TRQ2_0538.
